Neomycin, kanamycin and gentamicin biosynthesis - Anas platyrhynchos (mallard)
KEGG pathway apla00524
Organism: Anas platyrhynchos (mallard) (Eukaryotes > Animals > Birds > Anseriformes)
The steps and any description are KEGG's general ones. This genome's genes are matched to them by orthology.
Class: Metabolism > Biosynthesis of other secondary metabolites

Reactions:
* D-Glucose => D-Glucose 6-phosphate. ATP + D-Glucose <=> ADP + D-Glucose 6-phosphate (R00299, EC 2.7.1.1, 2.7.1.2). Catalysed by hexokinase: 101794107, 101794283, HK3 (101805035), HK2 (119713467); glucokinase: GCK (119715227).
